Organism: Azohydromonas caseinilytica. Proteins placed by automatic annotation (unreviewed entries).

Sub-pathway: alpha-ribazole from 5,6-dimethylbenzimidazole
Step 1 of 2: nicotinate-nucleotide--dimethylbenzimidazole phosphoribosyltransferase (EC 2.4.2.21). Genes: cobT (HHL10_13625, A0A848FB88)
  5,6-dimethylbenzimidazole + nicotinate beta-D-ribonucleotide = alpha-ribazole 5'-phosphate + nicotinate + H(+) [RHEA:11196]

Pathway: alpha-ribazole biosynthesis (nucleoside biosynthesis) in Azohydromonas caseinilytica.
